# Sulfur relay system - Metamycoplasma alkalescens
KEGG pathway mala04122
Organism: Metamycoplasma alkalescens (Prokaryotes > Bacteria > Mycoplasmatota > Metamycoplasma)
Projected from a reference pathway through KEGG orthologs, so not all of it need apply to this organism.
Class: Genetic Information Processing > Folding, sorting and degradation

Genes:
- mnmA_1 (NCTC10135_00855): tRNA-specific 2-thiouridylase mnmA [K00566; EC 2.8.1.13]
- mnmA_2 (NCTC10135_00856): tRNA-specific 2-thiouridylase mnmA [K00566; EC 2.8.1.13]
- thiI (NCTC10135_00894): thiamine biosynthesis protein ThiI [K03151; EC 2.8.1.4]
